EMBL GEMs Pacificibacter marinus DSM 25228: Transport, Outer Membrane Porin
Organism: Pacificibacter marinus DSM 25228
74 reactions and 3 genes.
The model file names no subsystems; reactions are grouped by the subsystem or pathway that their identifiers have in BiGG, VMH, KEGG or MetaCyc, so a group may be only a fragment of its pathway.

- 2',3'-Cyclic AMP [extracellular space] ⇌ 2',3'-Cyclic AMP [periplasm]. 23cAMP transport via diffusion (extracellular to periplasm), no gene assigned.
- 2',3'-Cyclic CMP [extracellular space] ⇌ 2',3'-Cyclic CMP [periplasm]. 23cCMP transport via diffusion (extracellular to periplasm), no gene assigned.
- 2',3'-Cyclic GMP [extracellular space] ⇌ 2',3'-Cyclic GMP [periplasm]. 23cGMP transport via diffusion (extracellular to periplasm), no gene assigned.
- 2',3'-Cyclic UMP [extracellular space] ⇌ 2',3'-Cyclic UMP [periplasm]. 23cUMP transport via diffusion (extracellular to periplasm), no gene assigned.
- 3 Hydroxyphenylacetic acid [extracellular space] ⇌ 3 Hydroxyphenylacetic acid [periplasm]. 3 hydroxyphenylacetic acid transport via diffusion extracellular to periplasm, encoded by WP_085849090.1.
- L-alanine-D-glutamate-meso-2,6-diaminoheptanedioate [extracellular space] ⇌ L-alanine-D-glutamate-meso-2,6-diaminoheptanedioate [periplasm]. LalaDgluMdap (tripeptide) transport via diffusion (extracellular to periplasm), no gene assigned.
- L-alanine-D-glutamate-meso-2,6-diaminoheptanedioate-D-alanine [extracellular space] ⇌ L-alanine-D-glutamate-meso-2,6-diaminoheptanedioate-D-alanine [periplasm]. LalaDgluMdapDala (pentapeptide) transport via diffusion (extracellular to periplasm), no gene assigned.
- Acetate [extracellular space] ⇌ Acetate [periplasm]. Acetate transport via diffusion (extracellular to periplasm), encoded by WP_085848377.1.
- Agmatine [extracellular space] ⇌ Agmatine [periplasm]. Agmatine transport via diffusion (extracellular to periplasm), no gene assigned.
- N-Acetyl-D-glucosamine(anhydrous)N-Acetylmuramic acid [extracellular space] ⇌ N-Acetyl-D-glucosamine(anhydrous)N-Acetylmuramic acid [periplasm]. GlcNAc-anhMurNAc transport via diffusion (extracellular to periplasm), no gene assigned.
- Butyrate (n-C4:0) [extracellular space] ⇌ Butyrate (n-C4:0) [periplasm]. Butyrate transport via diffusion (extracellular to periplasm), encoded by WP_085848377.1.
- Calcium [extracellular space] ⇌ Calcium [periplasm]. Calcium (Ca+2) transport via diffusion (extracellular to periplasm) (EC 3.6.3.8), encoded by WP_085848377.1.
- Cadmium [extracellular space] ⇌ Cadmium [periplasm]. Cadmium (Cd+2) transport via diffusion (extracellular to periplasm), encoded by WP_085848377.1.
- Cys-Gly [extracellular space] ⇌ Cys-Gly [periplasm]. L-Cysteinylglycine transport via diffusion (extracellular to periplasm), no gene assigned.
- Chloride [extracellular space] ⇌ Chloride [periplasm]. Chloride (Cl-1) transport via diffusion (extracellular to periplasm), encoded by WP_085848377.1.
- CO2 [extracellular space] ⇌ CO2 [periplasm]. CO2 transport via diffusion (extracellular to periplasm), encoded by WP_085848377.1.
- Co2+ [extracellular space] ⇌ Co2+ [periplasm]. Cobalt (Co+2) transport via diffusion (extracellular to periplasm), encoded by WP_085848377.1.
- Cu2+ [extracellular space] ⇌ Cu2+ [periplasm]. Copper (Cu+2) transport via diffusion (extracellular to periplasm), encoded by WP_085848377.1.
- Cu+ [extracellular space] ⇌ Cu+ [periplasm]. Copper (Cu+1) transport via diffusion (extracellular to periplasm), encoded by WP_085848377.1.
- D Arabinose [extracellular space] ⇌ D Arabinose [periplasm]. D-arabinose transport via diffusion (extracellular to periplasm), encoded by WP_085849090.1.
- Ethanol [extracellular space] ⇌ Ethanol [periplasm]. Ethanol transport via diffusion (extracellular to periplasm), encoded by WP_085848377.1.
- Fe2+ [extracellular space] ⇌ Fe2+ [periplasm]. Iron (II) transport via diffusion (extracellular to periplasm), encoded by WP_085848377.1.
- Fe3+ [extracellular space] ⇌ Fe3+ [periplasm]. Iron (III) transport via diffusion (extracellular to periplasm), encoded by WP_085848377.1.
- Formamide [extracellular space] ⇌ Formamide [periplasm]. Formamide transport via diffusion extracellular to periplasm, no gene assigned.
- Formate [extracellular space] ⇌ Formate [periplasm]. Formate transport via diffusion (extracellular to periplasm), encoded by WP_085848377.1.
- Sn-Glycero-3-phosphocholine [extracellular space] ⇌ Sn-Glycero-3-phosphocholine [periplasm]. Glycero-3-phosphocholine transport via diffusion (extracellular to periplasm), no gene assigned.
- Sn-Glycero-3-phospho-1-inositol [extracellular space] ⇌ Sn-Glycero-3-phospho-1-inositol [periplasm]. Glycero-3-phospho-1-inositol transport via diffusion (extracellular to periplasm), no gene assigned.
- Glycerophosphoserine [extracellular space] ⇌ Glycerophosphoserine [periplasm]. Glycerophosphserine transport via diffusion (extracellular to periplasm), no gene assigned.
- D-Galacturonate [extracellular space] ⇌ D-Galacturonate [periplasm]. D-galacturonate transport via diffusion (extracellular to periplasm), encoded by WP_085848377.1.
- D-Glucuronate [extracellular space] ⇌ D-Glucuronate [periplasm]. D-glucuronat transport via diffusion (extracellular to periplasm), encoded by WP_085848377.1.
- L-Glutamine [extracellular space] ⇌ L-Glutamine [periplasm]. L-glutamine transport via diffusion (extracellular to periplasm), no gene assigned.
- Glycine betaine [extracellular space] ⇌ Glycine betaine [periplasm]. Glycine betaine transport via diffusion (extracellular to periplasm), no gene assigned.
- Glycerol 2-phosphate [extracellular space] ⇌ Glycerol 2-phosphate [periplasm]. Glycerol-2-phosphate transport via diffusion (extracellular to periplasm), no gene assigned.
- Glycerol [extracellular space] ⇌ Glycerol [periplasm]. Glycerol transport via diffusion (extracellular to periplasm), encoded by WP_085848377.1.
- Glycine [extracellular space] ⇌ Glycine [periplasm]. Glycine transport via diffusion (extracellular to periplasm), no gene assigned.
- Guanosine [extracellular space] ⇌ Guanosine [periplasm]. Guanosine transport via diffusion (extracellular to periplasm), no gene assigned.
- H2O [extracellular space] ⇌ H2O [periplasm]. H2O transport via diffusion (extracellular to periplasm), encoded by WP_085847309.1 or WP_085848377.1 (can also be spontaneous).
- Hydrogen sulfide [extracellular space] ⇌ Hydrogen sulfide [periplasm]. H2s transport via diffusion (extracellular to periplasm), no gene assigned.
- H2 [extracellular space] ⇌ H2 [periplasm]. Hydrogen transport via diffusion (extracellular to periplasm), encoded by WP_085848377.1.
- L-Histidine [extracellular space] ⇌ L-Histidine [periplasm]. L-histidine transport via diffusion (extracellular to periplasm), no gene assigned.
- H+ [extracellular space] ⇌ H+ [periplasm]. Proton transport via diffusion (extracellular to periplasm), encoded by WP_085848377.1.
- Hexanoate (n-C6:0) [extracellular space] ⇌ Hexanoate (n-C6:0) [periplasm]. Hexanoate transport via diffusion (extracellular to periplasm), no gene assigned.
- Hypoxanthine [extracellular space] ⇌ Hypoxanthine [periplasm]. Hypoxanthine transport via diffusion (extracellular to periplasm), encoded by WP_085848377.1.
- L-Isoleucine [extracellular space] ⇌ L-Isoleucine [periplasm]. L-isoleucine transport via diffusion (extracellular to periplasm), encoded by WP_085848377.1.
- Potassium [extracellular space] ⇌ Potassium [periplasm]. Potassium transport via diffusion (extracellular to periplasm), encoded by WP_085848377.1.
- L-Leucine [extracellular space] ⇌ L-Leucine [periplasm]. L-leucine transport via diffusion (extracellular to periplasm), encoded by WP_085848377.1.
- L-Lysine [extracellular space] ⇌ L-Lysine [periplasm]. L-lysine transport via diffusion (extracellular to periplasm), encoded by WP_085848377.1.
- Melibiose [extracellular space] ⇌ Melibiose [periplasm]. Melibiose transport via diffusion (extracellular to periplasm), no gene assigned.
- Methanol [extracellular space] ⇌ Methanol [periplasm]. Methanol transport via diffusion (extracellular to periplasm), encoded by WP_085848377.1.
- L-Methionine [extracellular space] ⇌ L-Methionine [periplasm]. L-methionine transport via diffusion (extracellular to periplasm), no gene assigned.
- Magnesium [extracellular space] ⇌ Magnesium [periplasm]. Magnesium (Mg+2) transport via diffusion (extracellular to periplasm), encoded by WP_085848377.1.
- Mn2+ [extracellular space] ⇌ Mn2+ [periplasm]. Manganese (Mn+2) transport via diffusion (extracellular to periplasm), encoded by WP_085848377.1.
- Molybdate [extracellular space] ⇌ Molybdate [periplasm]. Molybdate transport via diffusion (extracellular to periplasm), encoded by WP_085848377.1.
- Sodium [extracellular space] ⇌ Sodium [periplasm]. Sodium transport via diffusion (extracellular to periplasm), encoded by WP_085848377.1.
- Ammonium [extracellular space] ⇌ Ammonium [periplasm]. Ammonia transport via diffusion (extracellular to periplasm), encoded by WP_085848377.1 (can also be spontaneous).
- Nickel [extracellular space] ⇌ Nickel [periplasm]. Nickel transport via diffusion (extracellular to periplasm), encoded by WP_085848377.1.
- Nitrite [extracellular space] ⇌ Nitrite [periplasm]. Nitrite transport via diffusion (extracellular to periplasm), encoded by WP_085848377.1.
- Nitrate [extracellular space] ⇌ Nitrate [periplasm]. Nitrate transport via diffusion (extracellular to periplasm), encoded by WP_085848377.1.
- Phosphate [extracellular space] ⇌ Phosphate [periplasm]. Phosphate transport via diffusion (extracellular to periplasm), encoded by WP_085848377.1.
- Propionate (n-C3:0) [extracellular space] ⇌ Propionate (n-C3:0) [periplasm]. Propionate transport via diffusion, encoded by WP_085848377.1.
- L-Prolinylglycine [extracellular space] ⇌ L-Prolinylglycine [periplasm]. L-Prolinylglycine transport via diffusion (extracellular to periplasm), no gene assigned.
- L-Proline [extracellular space] ⇌ L-Proline [periplasm]. L-proline transport via diffusion (extracellular to periplasm), no gene assigned.
- Pyruvate [extracellular space] ⇌ Pyruvate [periplasm]. Pyruvate transport via diffusion (extracellular to periplasm), encoded by WP_085848377.1.
- Raffinose [extracellular space] ⇌ Raffinose [periplasm]. Raffinose transport transport via diffusion extracellular to periplasm, encoded by WP_085849090.1.
- D-Ribose [extracellular space] ⇌ D-Ribose [periplasm]. Ribose transport via diffusion (extracellular to periplasm), no gene assigned.
- Sulfite [extracellular space] ⇌ Sulfite [periplasm]. Sulfite transport via diffusion (extracellular to periplasm), encoded by WP_085848377.1.
- Sulfate [extracellular space] ⇌ Sulfate [periplasm]. Sulfate transport via diffusion (extracellular to periplasm), encoded by WP_085848377.1.
- Spermidine [extracellular space] ⇌ Spermidine [periplasm]. Spermidine transport via diffusion (extracellular to periplasm), no gene assigned.
- Sucrose [extracellular space] ⇌ Sucrose [periplasm]. Sucrose transport transport via diffusion (extracellular to periplasm), no gene assigned.
- Taurine [extracellular space] ⇌ Taurine [periplasm]. Taurine transport via diffusion (extracellular to periplasm), encoded by WP_085848377.1.
- Thiosulfate [extracellular space] ⇌ Thiosulfate [periplasm]. Thiosulfate transport via diffusion (extracellular to periplasm), encoded by WP_085848377.1.
- Urea [extracellular space] ⇌ Urea [periplasm]. Urea transport via diffusion (extracellular to periplasm), no gene assigned.
- L-Valine [extracellular space] ⇌ L-Valine [periplasm]. L-valine transport via diffusion (extracellular to periplasm), encoded by WP_085848377.1.
- Zinc [extracellular space] ⇌ Zinc [periplasm]. Zinc (Zn+2) transport via diffusion (extracellular to periplasm), encoded by WP_085848377.1.